# Glycoside Hydrolase family GH13_47

CAZy family.
Mechanism: Retaining a
Clan: GH-H
3D Structure Status: ( β / α ) 8 barrel
Catalytic Nucleophile/Base: Asp (experimental)
Catalytic Proton Donor: Glu (experimental)
Note: New: many members have been assigned to subfamilies as described by Stam et al. (2006) Protein Eng Des Sel. 19, 555-562 (PMID: 17085431)

Activities (name, then the residues and bonds around the reacting bond, then the reactant):
EC 3.2.1.1: amylose endo-a-1,4-glucosidase aDGlcp 1,4 aDGlcp 1,4 aDGlcp 1,4 aDGlcp H2O
EC 3.2.1.135: pullulan exo-a-1,4-panosidase [(aDGlcp-1,6)aDGlcp 1,4 aDGlcp 1,4 aDGlcp 1,4 aDGlcp H2O
Characterized enzymes:
α-amylase / neopullulanase (BoSusG; BoGH13A; BoGH13ASus; Bovatus_03803), EC 3.2.1.1, 3.2.1.135 - Bacteroides ovatus ATCC 8483; GenBank ALJ48408.1; UniProt A7M087; PDB 8DGE, 8DL1, 8DL2
pullulan exo-α-1,4-panosidase (RmGH13_47A), EC 3.2.1.135 - Rhodothermus marinus; GenBank BEV74607.1; PDB 8XX9, 8XXA